MapMan bin: Cell cycle organisation > cell cycle control > cyclin-dependent regulation > cyclin activities > cyclin (CYCP)
Species: Oryza sativa Kitaake
Database: MapMan bin assignment (PLAZA 5.0)
Identifier: 13.1.1.1.7
Parent bin: Cell cycle organisation > cell cycle control > cyclin-dependent regulation > cyclin activities

Genes assigned to this bin (7):
OsKitaake02g020800, OsKitaake02g269500, OsKitaake04g213000, OsKitaake04g217900, OsKitaake04g272400, OsKitaake05g152700, OsKitaake10g194000
